# Benzoate degradation - Actinoplanes sp. SE50
KEGG pathway acts00362
Organism: Actinoplanes sp. SE50 (Prokaryotes > Bacteria > Actinomycetota > Actinoplanes)
Genes are placed on KEGG's reference pathway by orthology. The organism may not use every step.
Class: Metabolism > Xenobiotics biodegradation and metabolism

Reactions:
  2-Oxo-2,3-dihydrofuran-5-acetate => 3-Oxoadipate. 2-Oxo-2,3-dihydrofuran-5-acetate + H2O <=> 3-Oxoadipate (R02991, EC 3.1.1.24). Catalysed by 3-oxoadipate enol-lactonase / 4-carboxymuconolactone decarboxylase: ACWT_2243.
  2-Hydroxymuconate <=> gamma-Oxalocrotonate (R03966, EC 5.3.2.6). Catalysed by 4-oxalocrotonate tautomerase: ACWT_4125.
  3-Oxoadipate => 3-Oxoadipyl-CoA. Succinyl-CoA + 3-Oxoadipate <=> Succinate + 3-Oxoadipyl-CoA (R02990, EC 2.8.3.6). Catalysed by 3-oxoadipate CoA-transferase, alpha subunit: ACWT_2792; 3-oxoadipate CoA-transferase, beta subunit: ACWT_2793.
  3-Oxoadipyl-CoA => Succinyl-CoA + Acetyl-CoA. Succinyl-CoA + Acetyl-CoA <=> CoA + 3-Oxoadipyl-CoA (R00829, EC 2.3.1.16). Catalysed by acetyl-CoA acyltransferase: ACWT_4156, ACWT_6959.
  3,4-Dihydroxybenzoate => 3-Carboxy-cis,cis-muconate. 3,4-Dihydroxybenzoate + Oxygen <=> 3-Carboxy-cis,cis-muconate (R01631, EC 1.13.11.3). Catalysed by protocatechuate 3,4-dioxygenase, alpha subunit: ACWT_2241; protocatechuate 3,4-dioxygenase, beta subunit: ACWT_2240.
  3-Carboxy-cis,cis-muconate => 2-Carboxy-2,5-dihydro-5-oxofuran-2-acetate. 2-Carboxy-2,5-dihydro-5-oxofuran-2-acetate <=> 3-Carboxy-cis,cis-muconate (R03307, EC 5.5.1.2). Catalysed by 3-carboxy-cis,cis-muconate cycloisomerase: ACWT_2242.
  2-Carboxy-2,5-dihydro-5-oxofuran-2-acetate <=> 2-Oxo-2,3-dihydrofuran-5-acetate. 2-Carboxy-2,5-dihydro-5-oxofuran-2-acetate <=> 2-Oxo-2,3-dihydrofuran-5-acetate + CO2 (R03470, EC 4.1.1.44). Catalysed by 4-carboxymuconolactone decarboxylase: ACWT_3905; 3-oxoadipate enol-lactonase / 4-carboxymuconolactone decarboxylase: ACWT_2243.
  Parapyruvate => Pyruvate. Parapyruvate <=> 2 Pyruvate (R00008, EC 4.1.3.17). Catalysed by 4-hydroxy-4-methyl-2-oxoglutarate aldolase: ACWT_5348.
  4-Hydroxybenzoate <=> 3,4-Dihydroxybenzoate. 4-Hydroxybenzoate + Oxygen + NADPH + H+ <=> 3,4-Dihydroxybenzoate + NADP+ + H2O (R01298, EC 1.14.13.2). Catalysed by p-hydroxybenzoate 3-monooxygenase: ACWT_2238.
  3-Hydroxypimeloyl-CoA => 3-Oxopimeloyl-CoA. 3-Hydroxypimeloyl-CoA + NAD+ <=> 3-Oxopimeloyl-CoA + NADH + H+ (R05305, EC 1.1.1.35). Catalysed by 3-hydroxyacyl-CoA dehydrogenase / enoyl-CoA hydratase / 3-hydroxybutyryl-CoA epimerase: ACWT_2373.
  3-Oxopimeloyl-CoA => Glutaryl-CoA. 3-Oxopimeloyl-CoA + CoA <=> Glutaryl-CoA + Acetyl-CoA (R05586, EC 2.3.1.16). Catalysed by acetyl-CoA acyltransferase: ACWT_4156, ACWT_6959.
  Glutaryl-CoA => Crotonoyl-CoA. Glutaryl-CoA + Electron-transferring flavoprotein <=> Crotonoyl-CoA + Reduced electron-transferring flavoprotein + CO2 (R02488, EC 1.3.8.6). Catalysed by glutaryl-CoA dehydrogenase: ACWT_0440, ACWT_6798.
  Crotonoyl-CoA => (S)-3-Hydroxybutanoyl-CoA. (S)-3-Hydroxybutanoyl-CoA <=> Crotonoyl-CoA + H2O (R03026, EC 4.2.1.17). Catalysed by enoyl-CoA hydratase: ACWT_7273; 3-hydroxyacyl-CoA dehydrogenase / enoyl-CoA hydratase / 3-hydroxybutyryl-CoA epimerase: ACWT_2373.
  (S)-3-Hydroxybutanoyl-CoA => Acetoacetyl-CoA. (S)-3-Hydroxybutanoyl-CoA + NADP+ <=> Acetoacetyl-CoA + NADPH + H+ (R01976, EC 1.1.1.157). Catalysed by 3-hydroxybutyryl-CoA dehydrogenase: ACWT_7306.
  Acetoacetyl-CoA => Acetyl-CoA. 2 Acetyl-CoA <=> CoA + Acetoacetyl-CoA (R00238, EC 2.3.1.16, 2.3.1.9). Catalysed by acetyl-CoA C-acetyltransferase: ACWT_0831, ACWT_2374, ACWT_5366, ACWT_5608, ACWT_7288; acetyl-CoA acyltransferase: ACWT_4156, ACWT_6959.
  4-Carboxy-4-hydroxy-2-oxoadipate <=> Oxaloacetate + Pyruvate (R00350, EC 4.1.3.17). Catalysed by 4-hydroxy-4-methyl-2-oxoglutarate aldolase: ACWT_5348.
